Organism: Novosphingobium malaysiense. Proteins placed by automatic annotation (unreviewed entries).

Sub-pathway: L-isoleucine from 2-oxobutanoate
Step 1 of 4: acetolactate synthase (EC 2.2.1.6). Genes: LK12_10100 (A0A0B1ZL06), LK12_10105 (A0A0B1ZPV8)
  2 pyruvate + H(+) = (2S)-2-acetolactate + CO2 [RHEA:25249]
Step 2 of 4: ketol-acid reductoisomerase (NADP(+)) (EC 1.1.1.86); ketol-acid reductoisomerase [NAD(P)(+)] (EC 1.1.1.383). Genes: ilvC (LK12_10095, A0A0B1ZJF6)
  (2R)-2,3-dihydroxy-3-methylbutanoate + NADP(+) = (2S)-2-acetolactate + NADPH + H(+) [RHEA:22068]
  (2R,3R)-2,3-dihydroxy-3-methylpentanoate + NADP(+) = (S)-2-ethyl-2-hydroxy-3-oxobutanoate + NADPH + H(+) [RHEA:13493]
Step 3 of 4: dihydroxy-acid dehydratase (EC 4.2.1.9). Genes: ilvD (LK12_13135, A0A0B1ZR50)
  (2R,3R)-2,3-dihydroxy-3-methylpentanoate = (S)-3-methyl-2-oxopentanoate + H2O [RHEA:27694]
  (2R)-2,3-dihydroxy-3-methylbutanoate = 3-methyl-2-oxobutanoate + H2O [RHEA:24809]
Step 4 of 4: branched-chain-amino-acid transaminase (EC 2.6.1.42). Genes: LK12_14140 (A0A0B1ZRJ7)
  L-leucine + 2-oxoglutarate = 4-methyl-2-oxopentanoate + L-glutamate [RHEA:18321]
  L-valine + 2-oxoglutarate = 3-methyl-2-oxobutanoate + L-glutamate [RHEA:24813]
  L-isoleucine + 2-oxoglutarate = (S)-3-methyl-2-oxopentanoate + L-glutamate [RHEA:24801]

Pathway: L-isoleucine biosynthesis (amino-acid biosynthesis) in Novosphingobium malaysiense.
